XMP biosynthesis via de novo pathway in Curtobacterium flaccumfaciens

Class: Purine metabolism. Proteins placed by automatic annotation (unreviewed entries).

Sub-pathway: XMP from IMP
Step 1 of 1: IMP dehydrogenase (EC 1.1.1.205). Genes: guaB (EDF64_103152, A0A4R6DM56)
  IMP + NAD(+) + H2O = XMP + NADH + H(+) [RHEA:11708]
